L-cysteine biosynthesis in Letharia lupina

Class: Amino-acid biosynthesis. Proteins placed by automatic annotation (unreviewed entries).

Sub-pathway: L-cysteine from L-homocysteine and L-serine
Step 1 of 2: cystathionine beta-synthase (EC 4.2.1.22). Genes: HO133_010211 (A0A8H6CKZ1)
  L-homocysteine + L-serine = L,L-cystathionine + H2O [RHEA:10112]
